AGORA2 Sellimonas intestinalis BR72: Ubiquinone and other terpenoid-quinone biosynthesis
Organism: Sellimonas intestinalis BR72
13 reactions.

1. Chorismate pyruvate lyase (CHRPL), EC 4.1.3.40
   chorismate → 4-hydroxybenzoate + Pyruvate  (cytosol)

2. Hydroxybenzoate octaprenyltransferase (HBZOPT), EC 2.5.1.39
   4-hydroxybenzoate + all-trans-Octaprenyl diphosphate → 3-Octaprenyl-4-hydroxybenzoate + Diphosphate  (cytosol)

3. Octaprenyl-hydroxybenzoate decarboxylase (OPHBDC), EC 4.1.1.-
   3-Octaprenyl-4-hydroxybenzoate + proton → 2-Octaprenylphenol + Carbon dioxide  (cytosol)

4. 2-Octaprenylphenol hydroxylase (anaerobic) (OPHHX3)
   2-Octaprenylphenol + 2 ATP + 3 Water + Nicotinamide adenine dinucleotide → 2-Octaprenyl-6-hydroxyphenol + 2 ADP + 3 proton + Nicotinamide adenine dinucleotide - reduced + 2 hydrogenphosphate  (cytosol)

5. 2-octaprenyl-6-hydroxyphenol methylase (OHPHM), EC 2.1.1.222, 2.1.1.64
   2-Octaprenyl-6-hydroxyphenol + S-Adenosyl-L-methionine → 2-Octaprenyl-6-methoxyphenol + S-Adenosyl-L-homocysteine + proton  (cytosol)

6. 2-octaprenyl-6-methoxyphenol hydroxylase (anaerobic) (OMPHHX3), EC 1.14.13.-
   2-Octaprenyl-6-methoxyphenol + 2 ATP + 3 Water + Nicotinamide adenine dinucleotide → 2-Octaprenyl-6-methoxy-1,4-benzoquinol + 2 ADP + 3 proton + Nicotinamide adenine dinucleotide - reduced + 2 hydrogenphosphate  (cytosol)

7. 2-Octaprenyl-6-methoxy-benzoquinol methylase (OMBZLM), EC 2.1.1.201
   2-Octaprenyl-6-methoxy-1,4-benzoquinol + S-Adenosyl-L-methionine → 2-Octaprenyl-3-methyl-6-methoxy- 1,4-benzoquinol + S-Adenosyl-L-homocysteine + proton  (cytosol)

8. 2-Octaprenyl-3-methyl-6-methoxy-1,4-benzoquinol hydroxylase (anaerobic) (OMMBLHX3), EC 1.14.13.-
   2-Octaprenyl-3-methyl-6-methoxy- 1,4-benzoquinol + 2 ATP + 3 Water + Nicotinamide adenine dinucleotide → 2-Octaprenyl-3-methyl-5-hydroxy-6-methoxy-1,4-benzoquinol + 2 ADP + 3 proton + Nicotinamide adenine dinucleotide - reduced + 2 hydrogenphosphate  (cytosol)

9. 3-Dimethylubiquinonol 3-methyltransferase (DMQMT), EC 2.1.1.64
   2-Octaprenyl-3-methyl-5-hydroxy-6-methoxy-1,4-benzoquinol + S-Adenosyl-L-methionine → S-Adenosyl-L-homocysteine + proton + Ubiquinol-8  (cytosol)

10. S-adenosylmethione:2-demthylmenaquinone methyltransferase (menaquinone 7), reversed (AMMQT7rev), EC 2.1.1.163
   S-Adenosyl-L-homocysteine + proton + Menaquinone 7 → 2-Demethylmenaquinone 7 + S-Adenosyl-L-methionine  (cytosol)

11. 1,4-dihydroxy-2-naphthoate polyprenyltransferase (DHNAOT7), EC 2.5.1.74
   2-Demethylmenaquinone 7 + Carbon dioxide + Nicotinamide adenine dinucleotide - reduced + Diphosphate → 1,4-Dihydroxy-2-naphthoate + all-trans-Heptaprenyl diphosphate + Nicotinamide adenine dinucleotide  (cytosol)

12. 1,4-dihydroxy-2-naphthoate octaprenyltransferase (DHNAOT4), EC 2.5.1.74
   1,4-Dihydroxy-2-naphthoate + proton + all-trans-Octaprenyl diphosphate → 2-Demethylmenaquinol 8 + Carbon dioxide + Diphosphate  (cytosol)

13. S-adenosylmethione:2-demthylmenaquinole methyltransferase (menaquinone 8) (AMMQLT8), EC 2.1.1.163
   2-Demethylmenaquinol 8 + S-Adenosyl-L-methionine → S-Adenosyl-L-homocysteine + proton + Menaquinol 8  (cytosol)